Protein glycosylation in Streptomyces mangrovisoli

Class: Protein modification. Proteins placed by automatic annotation (unreviewed entries).

Other members. Genes: WN71_032035 (A0A1J4NNE2)
